One subsystem of EMBL GEMs Enterovibrio nigricans DSM 22720, a genome-scale metabolic model of Enterovibrio nigricans DSM 22720: 6 reactions and 12 genes.
The model file names no subsystems; reactions are grouped by the subsystem or pathway that their identifiers have in BiGG, VMH, KEGG or MetaCyc, so a group may be only a fragment of its pathway.

- L-Glutamine + H2O => L-Glutamate + Ammonium in the periplasm. Glutaminase (EC 6.3.5.5), encoded by WP_078751852.1.
- ATP + L-Glutamate + Ammonium => ADP + L-Glutamine + H+ + Phosphate in the cytosol. Glutamine synthetase (EC 6.3.1.2), encoded by WP_078751607.1 or WP_078751733.1.
- L-Glutamine + H2O => L-Glutamate + Ammonium in the cytosol. Glutaminase (EC 6.3.5.5), encoded by WP_078750895.1 or WP_078751280.1 or WP_078753072.1.
- L-Glutamate + H+ => 4-Aminobutanoate + CO2 in the cytosol. Glutamate Decarboxylase (EC 4.1.1.15), encoded by WP_078751278.1.
- L-Glutamate + H2O + NAD+ => 2-Oxoglutarate + H+ + NADH + Ammonium in the cytosol. Glutamate dehydrogenase  NAD (EC 1.4.1.4), encoded by WP_078752369.1.
- 2-Oxoglutarate + L-Glutamine + H+ + NADPH => 2 L-Glutamate + NADP+ in the cytosol. Glutamate synthase (NADPH) (EC 1.4.1.13), encoded by (WP_078750692.1 and WP_078750693.1) or (WP_078750694.1 and WP_078750695.1).

Genes: WP_078751607.1, WP_078751733.1, WP_078751278.1, WP_078752369.1, WP_078750895.1, WP_078751280.1, WP_078753072.1, WP_078751852.1, WP_078750692.1, WP_078750693.1, WP_078750694.1, WP_078750695.1

Subsystem: Glutamate metabolism